# Secondary metabolism > terpenoids > mevalonate pathway > phosphomevalonate kinase

Organism: Solanum lycopersicum
Source: MapMan bin assignment (PLAZA 5.0)

Genes assigned to this bin (2):
- PMK1 (phosphomevalonate kinase 1)
- PMK2 (phosphomevalonate kinase 2)

Identifier: 9.1.1.5
Parent bin: Secondary metabolism > terpenoids > mevalonate pathway
